# Aco001685 targets

Organism: Ananas comosus
Source: PlantRegMap
Method: promoter scan with the factor's binding motif, no further support

Genes with the motif in their promoter (322):
Aco000031, Aco000149, Aco000185, Aco000301, Aco000409, Aco000490, Aco000573, Aco000636, Aco000651, Aco000767, Aco000841, Aco000859, Aco000863, Aco000935, Aco001029, Aco001046, Aco001063, Aco001142, Aco001397, Aco001437, Aco001523, Aco001654, Aco001721, Aco001927, Aco001942,
Aco001974, Aco002013, Aco002056, Aco002261, Aco002300, Aco002334, Aco002457, Aco002525, Aco002552, Aco002583, Aco002647, Aco002675, Aco002678, Aco002812, Aco002900, Aco002918, Aco003010, Aco003015, Aco003020, Aco003040, Aco003060, Aco003115, Aco003119, Aco003151, Aco003194,
Aco003195, Aco003299, Aco003461, Aco003640, Aco003681, Aco003687, Aco003735, Aco003905, Aco004000, Aco004111, Aco004331, Aco004475, Aco004555, Aco004667, Aco004932, Aco005064, Aco005223, Aco005237, Aco005368, Aco005449, Aco005604, Aco005626, Aco005868, Aco005938, Aco006149,
Aco006186, Aco006202, Aco006262, Aco006298, Aco006344, Aco006436, Aco006620, Aco006662, Aco006776, Aco006805, Aco006883, Aco007008, Aco007065, Aco007240, Aco007321, Aco007350, Aco007392, Aco007414, Aco007638, Aco007841, Aco007894, Aco008044, Aco008112, Aco008126, Aco008152,
Aco008436, Aco008453, Aco008454, Aco008515, Aco008532, Aco008581, Aco008592, Aco008680, Aco008681, Aco008835, Aco008961, Aco009055, Aco009095, Aco009181, Aco009406, Aco009547, Aco009742, Aco009994, Aco010095, Aco010208, Aco010349, Aco010436, Aco010530, Aco010579, Aco010660,
Aco010717, Aco010750, Aco010954, Aco011020, Aco011057, Aco011094, Aco011102, Aco011132, Aco011224, Aco011268, Aco011359, Aco011465, Aco011650, Aco011692, Aco011786, Aco011795, Aco011805, Aco011975, Aco012023, Aco012030, Aco012069, Aco012071, Aco012153, Aco012155, Aco012238,
Aco012337, Aco012501, Aco012548, Aco012724, Aco012741, Aco012838, Aco012947, Aco013040, Aco013081, Aco013156, Aco013183, Aco013248, Aco013282, Aco013314, Aco013336, Aco013337, Aco013397, Aco013510, Aco013524, Aco013604, Aco013628, Aco013664, Aco013714, Aco013842, Aco013930,
Aco013938, Aco014053, Aco014166, Aco014273, Aco014491, Aco014586, Aco014638, Aco014932, Aco015082, Aco015087, Aco015191, Aco015197, Aco015238, Aco015261, Aco015281, Aco015307, Aco015428, Aco015479, Aco015501, Aco015560, Aco015729, Aco016018, Aco016387, Aco016411, Aco016456,
Aco016732, Aco016772, Aco016800, Aco016813, Aco016832, Aco016854, Aco017011, Aco017021, Aco017042, Aco017089, Aco017190, Aco017213, Aco017266, Aco017350, Aco017407, Aco017520, Aco017545, Aco017560, Aco017575, Aco017723, Aco017735, Aco017737, Aco017825, Aco017829, Aco017995,
Aco018046, Aco018355, Aco018442, Aco018610, Aco018624, Aco018632, Aco018734, Aco018989, Aco019090, Aco019268, Aco019663, Aco019674, Aco020427, Aco020630, Aco020640, Aco020749, Aco020797, Aco020892, Aco020916, Aco021136, Aco021180, Aco021276, Aco021283, Aco021359, Aco021369,
Aco021391, Aco021736, Aco021957, Aco022051, Aco022213, Aco022241, Aco022262, Aco022276, Aco022389, Aco022653, Aco022693, Aco022716, Aco022859, Aco023104, Aco023205, Aco023295, Aco023478, Aco023542, Aco023615, Aco023733, Aco024162, Aco024243, Aco024390, Aco024504, Aco024551,
Aco024625, Aco024722, Aco024799, Aco025199, Aco025472, Aco025507, Aco025522, Aco025631, Aco025661, Aco026035, Aco026045, Aco026323, Aco026338, Aco026498, Aco026674, Aco026697, Aco027287, Aco027321, Aco027693, Aco027769, Aco028068, Aco028143, Aco028769, Aco028790, Aco028863,
Aco028871, Aco028926, Aco029392, Aco029481, Aco029610, Aco029631, Aco029940, Aco030475, Aco030489, Aco030675, Aco030838, Aco030987, Aco031137, Aco031140, Aco031251, Aco031283, Aco031339, Aco031434, Aco031483, Aco031556, Aco031799, Aco031842
